Glycerophospholipid metabolism in Gilliamella apis

Class: Membrane lipid metabolism. Proteins placed by automatic annotation (unreviewed entries).

Member: glycerol-3-phosphate dehydrogenase [NAD(P)(+)] (EC 1.1.1.94); glycerol-3-phosphate dehydrogenase (NAD(+)) (EC 1.1.1.8). Genes: gpsA (DKK78_10120, A0A2V4DQH3)
  sn-glycerol 3-phosphate + NAD(+) = dihydroxyacetone phosphate + NADH + H(+) [RHEA:11092]
  sn-glycerol 3-phosphate + NADP(+) = dihydroxyacetone phosphate + NADPH + H(+) [RHEA:11096]
